One subsystem of EMBL GEMs Saccharicrinis fermentans DSM 9555 JCM 21142, a genome-scale metabolic model of Saccharicrinis fermentans DSM 9555 JCM 21142: 4 reactions and 4 genes.
The model file names no subsystems; reactions are grouped by the subsystem or pathway that their identifiers have in BiGG, VMH, KEGG or MetaCyc, so a group may be only a fragment of its pathway.

1. L-alanine dehydrogenase, EC 1.4.1.1
   L-Alanine + H2O + NAD+ => H+ + NADH + Ammonium + Pyruvate  (cytosol)
   Genes: WP_027471149.1

2. Carboxyspermidine dehydrogenase, EC 1.5.1.43
   L-Aspartate 4-semialdehyde + H+ + NADPH + Putrescine => H2O + NADP+ + Carboxyspermidine  (cytosol)
   Genes: WP_027470714.1

3. Carboxynorspermidine decarboxylase, EC 4.1.1.96
   H+ + Carboxyspermidine => CO2 + Spermidine  (cytosol)
   Genes: WP_027470715.1

4. Ornithine transacetylase, EC 2.3.1.35
   N2-Acetyl-L-ornithine + L-Glutamate <=> N-Acetyl-L-glutamate + Ornithine  (cytosol)
   Genes: WP_027472282.1

Subsystem: Amino Acid Metabolism